Pathway: Peroxisome - Thalassospira indica
KEGG pathway tii04146
Organism: Thalassospira indica (Prokaryotes > Bacteria > Alphaproteobacteria > Thalassospira)
Genes are placed on KEGG's reference pathway by orthology. The organism may not use every step.
Only part of this genome's gene assignments is listed here.
Class: Cellular Processes > Transport and catabolism

Genes:
DY252_17205: NADP-dependent isocitrate dehydrogenase [K00031; EC 1.1.1.42]
DY252_09590: decarboxylase [K01578; EC 4.1.1.9]
DY252_13555: malonyl-CoA decarboxylase [K01578; EC 4.1.1.9]
DY252_15105: hydroxymethylglutaryl-CoA lyase [K01640; EC 4.1.3.4]
DY252_02275: long-chain fatty acid--CoA ligase [K01897; EC 6.2.1.3]
DY252_04520: long-chain fatty acid--CoA ligase [K01897; EC 6.2.1.3]
DY252_07320: long-chain fatty acid--CoA ligase [K01897; EC 6.2.1.3]
DY252_21730: NAD(+) diphosphatase [K03426; EC 3.6.1.22]
DY252_02365: superoxide dismutase [K04564; EC 1.15.1.1]
